KBase model GCF_001021085.1: Thiamine metabolism
Organism: Candidatus Liberibacter africanus PTSAPSY
5 reactions and 1 gene.
The model file names no subsystems; reactions are grouped by the subsystem or pathway that their identifiers have in BiGG, VMH, KEGG or MetaCyc, so a group may be only a fragment of its pathway.

1. ATP:thiamine diphosphotransferase, EC 2.7.6.2
   ATP + Thiamin <-> AMP + TPP + H+  (cytosol)
   Genes: G293_RS04905

2. 1-Deoxy-D-xylulose-5-phosphate pyruvate-lyase (carboxylating), EC 2.2.1.7
   Pyruvate + H+ + Glyceraldehyde3-phosphate -> CO2 + 1-deoxy-D-xylulose5-phosphate  (cytosol)

3. ATP:4-amino-2-methyl-5-phosphomethylpyrimidine phosphotransferase, EC 2.7.4.7
   ATP + H+ + 4-Amino-5-phosphomethyl-2-methylpyrimidine -> ADP + 4-Amino-2-methyl-5-diphosphomethylpyrimidine  (cytosol)

4. 2-methyl-4-amino-5-hydroxymethylpyrimidine-diphosphate:4-methyl-5-(2-phosphoethyl)-thiazole 2-methyl-4-aminopyridine-5-methenyltransferase, EC 2.5.1.3
   4-Methyl-5--2-phosphoethyl-thiazole + 4-Amino-2-methyl-5-diphosphomethylpyrimidine -> PPi + Thiamine phosphate  (cytosol)

5. ATP:thiamin-phosphate phosphotransferase, EC 2.7.4.16
   ATP + H+ + Thiamine phosphate -> ADP + TPP  (cytosol)